A KEGG organism pathway
Organism: Crocosphaera subtropica (Prokaryotes > Bacteria > Cyanobacteriota > Crocosphaera)
Derived from the reference map by orthology, which does not show that the pathway is active here.

[Genes]
  cce_1358: probable glycosyl transferase, family 4 [K02851; EC 2.7.8.33, 2.7.8.35]

This pathway is O-Antigen repeat unit biosynthesis - Crocosphaera subtropica.
KEGG pathway cyt00542
Class: Metabolism > Glycan biosynthesis and metabolism
